Transport, extracellular in Streptococcus dysgalactiae subsp equisimilis SK1250 (part 3 of 3)
Subsystem of AGORA2 Streptococcus dysgalactiae subsp equisimilis SK1250, a genome-scale metabolic model of Streptococcus dysgalactiae subsp equisimilis SK1250, version 2.01. It holds 459 reactions and 132 genes.

302. Glucuronate transport in via proton symport O-Desmethylepigalantamine Glucuronide (ODSM_EGLTMN_GLCt2)
   H+ [extracellular space] + O-Desmethylepigalantamine Glucuronide [extracellular space] => H+ [cytosol] + O-Desmethylepigalantamine Glucuronide [cytosol]

303. beta-glucuronidase reaction product export O-Desmethylepigalantamine (ODSM_EGLTMNte)
   O-Desmethylepigalantamine [cytosol] => O-Desmethylepigalantamine [extracellular space]

304. Glucuronate transport in via proton symport O-Desmethylgalantamine Glucuronide (ODSM_GLTMN_GLCt2)
   H+ [extracellular space] + O-Desmethylgalantamine Glucuronide [extracellular space] => H+ [cytosol] + O-Desmethylgalantamine Glucuronide [cytosol]

305. beta-glucuronidase reaction product export O-Desmethylgalantamine (ODSM_GLTMNte)
   O-Desmethylgalantamine [cytosol] => O-Desmethylgalantamine [extracellular space]

306. Glucuronate transport in via proton symport Etravarine Monohydroxylated Glucuronide (M7) (OH_ETR_GLCt2)
   H+ [extracellular space] + Etravarine Monohydroxylated Glucuronide (M7) [extracellular space] => H+ [cytosol] + Etravarine Monohydroxylated Glucuronide (M7) [cytosol]

307. beta-glucuronidase reaction product export Etravarine Monohydroxylated (M1  M2  M3) (OH_ETRte)
   Etravarine Monohydroxylated (M1, M2, M3) [cytosol] => Etravarine Monohydroxylated (M1, M2, M3) [extracellular space]

308. Glucuronate transport in via proton symport Phenobarbital O-Glucuronide (OH_PBL_GLCt2)
   H+ [extracellular space] + Phenobarbital O-Glucuronide [extracellular space] => H+ [cytosol] + Phenobarbital O-Glucuronide [cytosol]

309. beta-glucuronidase reaction product export P-Hydroxyphenobarbital (OH_PBLte)
   P-Hydroxyphenobarbital [cytosol] => P-Hydroxyphenobarbital [extracellular space]

310. Lead (Pb+2) ABC transporter (PBt)
   ATP [cytosol] + H2O [cytosol] + Lead [cytosol] => ADP [cytosol] + H+ [cytosol] + Lead [extracellular space] + phosphate [cytosol]
   Genes: HMPREF9963_RS08525

311. L-phenylalanine reversible transport via proton symport (PHEt2r)
   H+ [extracellular space] + L-phenylalanine [extracellular space] <=> H+ [cytosol] + L-phenylalanine [cytosol]

312. Glucuronate transport in via proton symport 3-(3-Hydroxyphenyl)Propionate Glucuronide (PHPPA_GLCt2)
   H+ [extracellular space] + 3-(3-Hydroxyphenyl)Propionate Glucuronide [extracellular space] => H+ [cytosol] + 3-(3-Hydroxyphenyl)Propionate Glucuronide [cytosol]

313. beta-glucuronidase reaction product export 3-(3-hydroxyphenyl)propionate (PHPPAte)
   p-hydroxyphenylpropionic acid [cytosol] => p-hydroxyphenylpropionic acid [extracellular space]

314. Glucuronate transport in via proton symport Phenacetin Glucuronide (PHTN_GLCt2)
   H+ [extracellular space] + Phenacetin Glucuronide [extracellular space] => H+ [cytosol] + Phenacetin Glucuronide [cytosol]

315. phosphate transport via ABC system (PIabc), EC 3.6.3.27
   ATP [cytosol] + H2O [cytosol] + phosphate [extracellular space] => ADP [cytosol] + H+ [cytosol] + 2 phosphate [cytosol]
   Genes: (HMPREF9963_RS06710 or HMPREF9963_RS04265) and (HMPREF9963_RS06715 or HMPREF9963_RS04260) and (HMPREF9963_RS04270 or HMPREF9963_RS06705) and (HMPREF9963_RS04275 or HMPREF9963_RS06700 or HMPREF9963_RS06695)

316. PIt7ir
   3 Sodium [extracellular space] + phosphate [extracellular space] => 3 Sodium [cytosol] + phosphate [cytosol]
   Genes: HMPREF9963_RS09595 or WP_037587229.1

317. Pantothenate transport via ECF transporter (PNTOabc)
   ATP [cytosol] + H2O [cytosol] + (R)-Pantothenate [extracellular space] => ADP [cytosol] + H+ [cytosol] + phosphate [cytosol] + (R)-Pantothenate [cytosol]
   Genes: 1005706.3.1334.peg

318. Glucuronate transport in via proton symport Probenecid Acyl Beta-D-Glucuronide (PROB_GLCt2)
   H+ [extracellular space] + Probenecid Acyl Beta-D-Glucuronide [extracellular space] => H+ [cytosol] + Probenecid Acyl Beta-D-Glucuronide [cytosol]

319. beta-glucuronidase reaction product export Probenecid (PROBte)
   Probenecid [cytosol] => Probenecid [extracellular space]

320. Glucuronate transport in via proton symport Prontosil Glucuronide (PRONT_GLCt2)
   H+ [extracellular space] + Prontosil Glucuronide [extracellular space] => H+ [cytosol] + Prontosil Glucuronide [cytosol]

321. beta-glucuronidase reaction product export Prontosil (PRONTte)
   Prontosil [cytosol] => Prontosil [extracellular space]

322. Glucuronate transport in via proton symport Propranolol Glucuronide (PROPL_GLCt2)
   H+ [extracellular space] + Propranolol Glucuronide [extracellular space] => H+ [cytosol] + Propranolol Glucuronide [cytosol]

323. beta-glucuronidase reaction product export Propranolol (PROPLte)
   Propranolol [cytosol] => Propranolol [extracellular space]

324. L-proline transport via ABC system (PROabc)
   ATP [cytosol] + H2O [cytosol] + L-proline [extracellular space] => ADP [cytosol] + H+ [cytosol] + phosphate [cytosol] + L-proline [cytosol]
   Genes: HMPREF9963_RS05835 or HMPREF9963_RS05840

325. Glucuronate transport in via proton symport Paroxetine Mii Glucuronide (PRX_MII_GLCt2)
   H+ [extracellular space] + Paroxetine Mii Glucuronide [extracellular space] => H+ [cytosol] + Paroxetine Mii Glucuronide [cytosol]

326. beta-glucuronidase reaction product export Paroxetine Mii (PRX_MIIte)
   Paroxetine Mii [cytosol] => Paroxetine Mii [extracellular space]

327. Glucuronate transport in via proton symport Paroxetine Mi Glucuronide (PRX_MI_GLCt2)
   H+ [extracellular space] + Paroxetine Mi Glucuronide [extracellular space] => H+ [cytosol] + Paroxetine Mi Glucuronide [cytosol]

328. beta-glucuronidase reaction product export Paroxetine Mi (PRX_MIte)
   Paroxetine Mi [cytosol] => Paroxetine Mi [extracellular space]

329. Putrescine-ABC transport (PTRCabc), EC 3.6.3.31
   ATP [cytosol] + H2O [cytosol] + Putrescine [extracellular space] => ADP [cytosol] + H+ [cytosol] + phosphate [cytosol] + Putrescine [cytosol]
   Genes: unknown gene and HMPREF9963_RS05710 and HMPREF9963_RS05720 and unknown genes and HMPREF9963_RS05715 and HMPREF9963_RS05705

330. Glucuronate transport in via proton symport pitavastatin-glucuronide (PTVSTGLUCt2)
   H+ [extracellular space] + pitavastatin-glucuronide [extracellular space] => H+ [cytosol] + pitavastatin-glucuronide [cytosol]

331. beta-glucuronidase reaction product export pitavastatin (PTVSTte)
   pitavastatin [cytosol] => pitavastatin [extracellular space]

332. Glucuronate transport in via proton symport pravastatin glucuronide (PVSGLUCt2)
   H+ [extracellular space] + pravastatin glucuronide [extracellular space] => H+ [cytosol] + pravastatin glucuronide [cytosol]

333. beta-glucuronidase reaction product export pravastatin (PVSte)
   pravastatin [cytosol] => pravastatin [extracellular space]

334. Pyridoxine transport via ECF transporter (PYDXNabc)
   ATP [cytosol] + H2O [cytosol] + Pyridoxine [extracellular space] => ADP [cytosol] + H+ [cytosol] + phosphate [cytosol] + Pyridoxine [cytosol]
   Genes: 1005706.3.1311_17.peg

335. Ubiquinone-8 uptake via ABC transporter (Q8abc)
   ATP [cytosol] + H2O [cytosol] + Ubiquinone-8 [extracellular space] => ADP [cytosol] + H+ [cytosol] + phosphate [cytosol] + Ubiquinone-8 [cytosol]

336. Glucuronate transport in via proton symport Lactam N-Glucuronide Of R406 (R406_GLCt2)
   H+ [extracellular space] + Lactam N-Glucuronide Of R406 [extracellular space] => H+ [cytosol] + Lactam N-Glucuronide Of R406 [cytosol]

337. beta-glucuronidase reaction product export R406 (R406te)
   R406 [cytosol] => R406 [extracellular space]

338. Glucuronate transport in via proton symport Glucuronide R529 (R529_GLCt2)
   H+ [extracellular space] + Glucuronide R529 [extracellular space] => H+ [cytosol] + Glucuronide R529 [cytosol]

339. beta-glucuronidase reaction product export R529 (R529te)
   R529 [cytosol] => R529 [extracellular space]

340. beta-glucuronidase reaction product export regorafenib (REGFNBte)
   Regorafenib [cytosol] => Regorafenib [extracellular space]

341. Glucuronate transport in via proton symport Repaglinide Acyl-Beta-D-Glucuronide (REP_GLCt2)
   H+ [extracellular space] + Repaglinide Acyl-Beta-D-Glucuronide [extracellular space] => H+ [cytosol] + Repaglinide Acyl-Beta-D-Glucuronide [cytosol]

342. beta-glucuronidase reaction product export Repaglinide (REPte)
   Repaglinide [cytosol] => Repaglinide [extracellular space]

343. riboflavin transport in via proton symport reversible (RIBFLVt2r)
   H+ [extracellular space] + Riboflavin [extracellular space] <=> H+ [cytosol] + Riboflavin [cytosol]
   Genes: HMPREF9963_RS03435

344. Riboflavin Transport (ATP Dependent) (RIBFLVt3)
   ATP [cytosol] + H2O [cytosol] + Riboflavin [extracellular space] => ADP [cytosol] + H+ [cytosol] + phosphate [cytosol] + Riboflavin [cytosol]
   Genes: 1005706.3.657.peg

345. Glucuronate transport in via proton symport SKF 104557 Carbamyl Glucuronide (RPN_104557_CB_GLCt2)
   H+ [extracellular space] + SKF 104557 Carbamyl Glucuronide [extracellular space] => H+ [cytosol] + SKF 104557 Carbamyl Glucuronide [cytosol]

346. beta-glucuronidase reaction product export SKF 104557  (N-Despropyl Ropinirole) (RPN_104557te)
   SKF 104557 (N-Despropyl Ropinirole) [cytosol] => SKF 104557 (N-Despropyl Ropinirole) [extracellular space]

347. Glucuronate transport in via proton symport SKF 96990 Glucuronide (RPN_96990_GLCt2)
   H+ [extracellular space] + SKF 96990 Glucuronide [extracellular space] => H+ [cytosol] + SKF 96990 Glucuronide [cytosol]

348. beta-glucuronidase reaction product export SKF 96990 (RPN_96990te)
   SKF 96990 [cytosol] => SKF 96990 [extracellular space]

349. Glucuronate transport in via proton symport SKF 89124 Glucuronide (RPN_OH_GLCt2)
   H+ [extracellular space] + SKF 89124 Glucuronide [extracellular space] => H+ [cytosol] + SKF 89124 Glucuronide [cytosol]

350. beta-glucuronidase reaction product export Hydroxy Ropinirole (RPN_OHte)
   Hydroxy Ropinirole [cytosol] => Hydroxy Ropinirole [extracellular space]

351. Glucuronate transport in via proton symport rosuvastatin-glucuronide (RSVGLUCt2)
   H+ [extracellular space] + rosuvastatin-glucuronide [extracellular space] => H+ [cytosol] + rosuvastatin-glucuronide [cytosol]

352. beta-glucuronidase reaction product export rosuvastatin (RSVte)
   rosuvastatin [cytosol] => rosuvastatin [extracellular space]

353. Glucuronate transport in via proton symport R-6-Hydroxywarfarin Glucuronate (R_6OH_WARF_GLCt2)
   R-6-Hydroxywarfarin Glucuronate [extracellular space] + H+ [extracellular space] => R-6-Hydroxywarfarin Glucuronate [cytosol] + H+ [cytosol]

354. beta-glucuronidase reaction product export R-6-Hydroxywarfarin (R_6OH_WARFte)
   R-6-Hydroxywarfarin [cytosol] => R-6-Hydroxywarfarin [extracellular space]

355. Glucuronate transport in via proton symport R-7-Hydroxy Warfarin Glucuronate (R_7OH_WARF_GLCt2)
   R-7-Hydroxy Warfarin Glucuronate [extracellular space] + H+ [extracellular space] => R-7-Hydroxy Warfarin Glucuronate [cytosol] + H+ [cytosol]

356. beta-glucuronidase reaction product export R-7-Hydroxywarfarin (R_7OH_WARFte)
   R-7-Hydroxywarfarin [cytosol] => R-7-Hydroxywarfarin [extracellular space]

357. Glucuronate transport in via proton symport R-8-Hydroxywarfarin Glucuronate (R_8OH_WARF_GLCt2)
   R-8-Hydroxywarfarin Glucuronate [extracellular space] + H+ [extracellular space] => R-8-Hydroxywarfarin Glucuronate [cytosol] + H+ [cytosol]

358. beta-glucuronidase reaction product export R-8-Hydroxywarfarin (R_8OH_WARFte)
   R-8-Hydroxywarfarin [cytosol] => R-8-Hydroxywarfarin [extracellular space]

359. salicin transport via PEP:Pyr PTS (SALCpts)
   Phosphoenolpyruvate [cytosol] + Salicin [extracellular space] => Pyruvate [cytosol] + Salicin 6-phosphate [cytosol]
   Genes: unknown genes and HMPREF9963_RS08265

360. D sorbitol transport via PEPPyr PTS (SBTpts)
   Phosphoenolpyruvate [cytosol] + D-glucitol [extracellular space] => Pyruvate [cytosol] + D-Sorbitol 6-phosphate [cytosol]
   Genes: unknown genes and HMPREF9963_RS08265

361. beta-glucuronidase reaction product export Sb-611855 (Intermediate Of M3) (SB_611855te)
   Sb-611855 (Intermediate Of M3) [cytosol] => Sb-611855 (Intermediate Of M3) [extracellular space]

362. beta-glucuronidase reaction product export Sb_Y (Intermediate Of M4) (SB_Yte)
   Sb_Y (Intermediate Of M4) [cytosol] => Sb_Y (Intermediate Of M4) [extracellular space]

363. Glucuronate transport in via proton symport SCH 488128 (SCH_488128t2)
   H+ [extracellular space] + SCH 488128 [extracellular space] => H+ [cytosol] + SCH 488128 [cytosol]

364. Glucuronate transport in via proton symport SCH 57871 Glucuronide (SCH_57871_GLCt2)
   H+ [extracellular space] + SCH 57871 Glucuronide [extracellular space] => H+ [cytosol] + SCH 57871 Glucuronide [cytosol]

365. beta-glucuronidase reaction product export SCH 57871 (SCH_57871te)
   SCH 57871 [cytosol] => SCH 57871 [extracellular space]

366. Glucuronate transport in via proton symport Nw 1689 Acyl Glucuronide (SFND_1689_GLCt2)
   H+ [extracellular space] + Nw 1689 Acyl Glucuronide [extracellular space] => H+ [cytosol] + Nw 1689 Acyl Glucuronide [cytosol]

367. beta-glucuronidase reaction product export Nw 1689 (N-Dealkylated Safinamide) (SFND_1689te)
   Nw 1689 (N-Dealkylated Safinamide) [cytosol] => Nw 1689 (N-Dealkylated Safinamide) [extracellular space]

368. Glucuronate transport in via proton symport Sulfathiazole Glucuronide (SFTZ_GLCt2)
   H+ [extracellular space] + Sulfathiazole Glucuronide [extracellular space] => H+ [cytosol] + Sulfathiazole Glucuronide [cytosol]

369. beta-glucuronidase reaction product export Sulfathiazole (SFTZte)
   Sulfathiazole [cytosol] => Sulfathiazole [extracellular space]

370. Siroheme transport via ABC system (SHEMEabc)
   ATP [cytosol] + H2O [cytosol] + Siroheme [extracellular space] => ADP [cytosol] + H+ [cytosol] + phosphate [cytosol] + Siroheme [cytosol]

371. Glucuronate transport in via proton symport simvastatin-acyl-glucuronide (SIMVGLUCt2)
   H+ [extracellular space] + simvastatin-acyl-glucuronide [extracellular space] => H+ [cytosol] + simvastatin-acyl-glucuronide [cytosol]

372. Glucuronate transport in via proton symport 2-Sulfamoylacetylphenol Glucuronide (SMAP_GLCt2)
   H+ [extracellular space] + 2-Sulfamoylacetylphenol Glucuronide [extracellular space] => H+ [cytosol] + 2-Sulfamoylacetylphenol Glucuronide [cytosol]

373. beta-glucuronidase reaction product export 2-Sulfamoylacetylphenol (SMAPte)
   2-Sulfamoylacetylphenol [cytosol] => 2-Sulfamoylacetylphenol [extracellular space]

374. beta-glucuronidase reaction product export simvastatin dihydroxy acid form (SMVACIDte)
   simvastatin dihydroxy acid form [cytosol] => simvastatin dihydroxy acid form [extracellular space]

375. Glucuronate transport in via proton symport SN38 glucuronide (SN38Gt2)
   H+ [extracellular space] + SN38 glucuronide [extracellular space] => H+ [cytosol] + SN38 glucuronide [cytosol]

376. beta-glucuronidase reaction product export SN-38 (active metabolite of irinotecan) (SN38te)
   SN-38 [cytosol] => SN-38 [extracellular space]

377. sulfate transport in via proton symport (SO4t2)
   H+ [extracellular space] + sulfate [extracellular space] <=> H+ [cytosol] + sulfate [cytosol]

378. spermidine transport via ABC system (SPMDabc), EC 3.6.3.31
   ATP [cytosol] + H2O [cytosol] + Spermidine [extracellular space] => ADP [cytosol] + H+ [cytosol] + phosphate [cytosol] + Spermidine [cytosol]
   Genes: HMPREF9963_RS05715 and HMPREF9963_RS05705 and HMPREF9963_RS05710 and unknown gene and HMPREF9963_RS05720 and unknown genes

379. Glucuronate transport in via proton symport Sulfinpyrazone Glucuronide (SPZ_GLCt2)
   H+ [extracellular space] + Sulfinpyrazone Glucuronide [extracellular space] => H+ [cytosol] + Sulfinpyrazone Glucuronide [cytosol]

380. Glucuronate transport in via proton symport Sulfinpyrazone Sulfone Glucuronide (SPZ_SFN_GLCt2)
   H+ [extracellular space] + Sulfinpyrazone Sulfone Glucuronide [extracellular space] => H+ [cytosol] + Sulfinpyrazone Sulfone Glucuronide [cytosol]

381. beta-glucuronidase reaction product export Sulfinpyrazone Sulfone (SPZ_SFNte)
   Sulfinpyrazone Sulfone [cytosol] => Sulfinpyrazone Sulfone [extracellular space]

382. beta-glucuronidase reaction product export Sulfinpyrazone (SPZte)
   Sulfinpyrazone [cytosol] => Sulfinpyrazone [extracellular space]

383. Glucuronate transport in via proton symport Sitagliptin M3 (Ether Glucuronide Conjugate Of A Hydroxylated Derivative) (STG_M3t2)
   H+ [extracellular space] + Sitagliptin M3 (Ether Glucuronide Conjugate Of A Hydroxylated Derivative) [extracellular space] => H+ [cytosol] + Sitagliptin M3 (Ether Glucuronide Conjugate Of A Hydroxylated Derivative) [cytosol]

384. Glucuronate transport in via proton symport Sitagliptin M4 (N-Carbomyl Glucuronide Conjugate) (STG_M4t2)
   H+ [extracellular space] + Sitagliptin M4 (N-Carbomyl Glucuronide Conjugate) [extracellular space] => H+ [cytosol] + Sitagliptin M4 (N-Carbomyl Glucuronide Conjugate) [cytosol]

385. beta-glucuronidase reaction product export Sitagliptin (STGte)
   Sitagliptin [cytosol] => Sitagliptin [extracellular space]

386. Succinate transport via diffusion (SUCCt)
   Succinate [cytosol] <=> Succinate [extracellular space]

387. sucrose transport via PEP:Pyr PTS (SUCpts), EC 2.7.1.69
   Phosphoenolpyruvate [cytosol] + Sucrose [extracellular space] => Pyruvate [cytosol] + Sucrose 6-phosphate [cytosol]
   Genes: HMPREF9963_RS10140 and unknown gene and HMPREF9963_RS10140 and HMPREF9963_RS08265

388. Glucuronate transport in via proton symport S-4-Hydroxywarfarin Glucuronate (S_4OH_WARF_GLCt2)
   S-4-Hydroxywarfarin Glucuronate [extracellular space] + H+ [extracellular space] => S-4-Hydroxywarfarin Glucuronate [cytosol] + H+ [cytosol]

389. beta-glucuronidase reaction product export S-4-Hydroxywarfarin (S_4OH_WARFte)
   S-4-Hydroxywarfarin [cytosol] => S-4-Hydroxywarfarin [extracellular space]

390. Glucuronate transport in via proton symport S-6-Hydroxywarfarin Glucuronate (S_6OH_WARF_GLCt2)
   S-6-Hydroxywarfarin Glucuronate [extracellular space] + H+ [extracellular space] => S-6-Hydroxywarfarin Glucuronate [cytosol] + H+ [cytosol]

391. beta-glucuronidase reaction product export S-6-Hydroxywarfarin (S_6OH_WARFte)
   S-6-Hydroxywarfarin [cytosol] => S-6-Hydroxywarfarin [extracellular space]

392. Glucuronate transport in via proton symport N-(2-Methyl-3-Chlorophenyl)-Anthranilic Acid (TATt2)
   H+ [extracellular space] + N-(2-Methyl-3-Chlorophenyl)-Anthranilic Acid [extracellular space] => H+ [cytosol] + N-(2-Methyl-3-Chlorophenyl)-Anthranilic Acid [cytosol]

393. Glucuronate transport in via proton symport Troglitazone Glucuronide (TGZ_GLCt2)
   H+ [extracellular space] + Troglitazone Glucuronide [extracellular space] => H+ [cytosol] + Troglitazone Glucuronide [cytosol]

394. beta-glucuronidase reaction product export Troglitazone (TGZte)
   Troglitazone [cytosol] => Troglitazone [extracellular space]

395. thiamine transport via ABC system (THMabc)
   ATP [cytosol] + H2O [cytosol] + Thiamin [extracellular space] => ADP [cytosol] + H+ [cytosol] + phosphate [cytosol] + Thiamin [cytosol]
   Genes: 1005706.3.861.peg or 1005706.3.862.peg

396. beta-glucuronidase reaction product export thiomethyl-sulphoxide-conjugate-acetaminophen (THSACMPte)
   thiomethyl-sulphoxide-conjugate-acetaminophen [cytosol] => thiomethyl-sulphoxide-conjugate-acetaminophen [extracellular space]

397. beta-glucuronidase reaction product export Tolfenamic Acid 1A (TLF_A_1Ate)
   Tolfenamic Acid 1A [cytosol] => Tolfenamic Acid 1A [extracellular space]

398. beta-glucuronidase reaction product export Tolfenamic Acid 1B (TLF_A_1Bte)
   Tolfenamic Acid 1B [cytosol] => Tolfenamic Acid 1B [extracellular space]

399. beta-glucuronidase reaction product export Tolfenamic Acid 1X (TLF_A_1Xte)
   Tolfenamic Acid 1X [cytosol] => Tolfenamic Acid 1X [extracellular space]

400. beta-glucuronidase reaction product export Tolfenamic Acid 2A (TLF_A_2Ate)
   Tolfenamic Acid 2A [cytosol] => Tolfenamic Acid 2A [extracellular space]

401. beta-glucuronidase reaction product export Tolfenamic Acid 2 (TLF_A_2te)
   Tolfenamic Acid 2 [cytosol] => Tolfenamic Acid 2 [extracellular space]

402. beta-glucuronidase reaction product export Tolfenamic Acid 3 (TLF_A_3te)
   Tolfenamic Acid 3 [cytosol] => Tolfenamic Acid 3 [extracellular space]

403. beta-glucuronidase reaction product export Tolfenamic Acid 4 (TLF_A_4te)
   Tolfenamic Acid 4 [cytosol] => Tolfenamic Acid 4 [extracellular space]

404. Glucuronate transport in via proton symport N-(2-Hydroxymethyl-3-Chlorophenyl)-Anthranilic Acid (TLF_A_M1t2)
   H+ [extracellular space] + N-(2-Hydroxymethyl-3-Chlorophenyl)-Anthranilic Acid [extracellular space] => H+ [cytosol] + N-(2-Hydroxymethyl-3-Chlorophenyl)-Anthranilic Acid [cytosol]

405. Glucuronate transport in via proton symport N-(2-Hydroxymethyl-3-Chloro-4-Hydroxyphenyl)-Anthranilic Acid (TLF_A_M2t2)
   H+ [extracellular space] + N-(2-Hydroxymethyl-3-Chloro-4-Hydroxyphenyl)-Anthranilic Acid [extracellular space] => H+ [cytosol] + N-(2-Hydroxymethyl-3-Chloro-4-Hydroxyphenyl)-Anthranilic Acid [cytosol]

406. Glucuronate transport in via proton symport N-(2-Formyl-3-Chlorophenyl) Anthranilic Acid (TLF_A_M3t2)
   H+ [extracellular space] + N-(2-Formyl-3-Chlorophenyl) Anthranilic Acid [extracellular space] => H+ [cytosol] + N-(2-Formyl-3-Chlorophenyl) Anthranilic Acid [cytosol]

407. Glucuronate transport in via proton symport Tolfenamic Acid M4A (TLF_A_M4At2)
   H+ [extracellular space] + Tolfenamic Acid M4A [extracellular space] => H+ [cytosol] + Tolfenamic Acid M4A [cytosol]

408. Glucuronate transport in via proton symport N-(2-Methyl-3- Chloro-4-Hydroxyphenyl)-Anthranilic Acid (TLF_A_M4t2)
   H+ [extracellular space] + N-(2-Methyl-3- Chloro-4-Hydroxyphenyl)-Anthranilic Acid [extracellular space] => H+ [cytosol] + N-(2-Methyl-3- Chloro-4-Hydroxyphenyl)-Anthranilic Acid [cytosol]

409. Glucuronate transport in via proton symport Tolfenamic Acid M5A (TLF_A_M5At2)
   H+ [extracellular space] + Tolfenamic Acid M5A [extracellular space] => H+ [cytosol] + Tolfenamic Acid M5A [cytosol]

410. Glucuronate transport in via proton symport Tolfenamic Acid M5B (TLF_A_M5Bt2)
   H+ [extracellular space] + Tolfenamic Acid M5B [extracellular space] => H+ [cytosol] + Tolfenamic Acid M5B [cytosol]

411. Glucuronate transport in via proton symport N-(2-Carboxy-3-Chlorophenyl)-Anthranilic Acid (TLF_A_M6t2)
   H+ [extracellular space] + N-(2-Carboxy-3-Chlorophenyl)-Anthranilic Acid [extracellular space] => H+ [cytosol] + N-(2-Carboxy-3-Chlorophenyl)-Anthranilic Acid [cytosol]

412. Glucuronate transport in via proton symport N-(2-Methyl-3-Chloro-4-Metoxyphenyl)-Anthranilic Acid (TLF_A_M9t2)
   H+ [extracellular space] + N-(2-Methyl-3-Chloro-4-Metoxyphenyl)-Anthranilic Acid [extracellular space] => H+ [cytosol] + N-(2-Methyl-3-Chloro-4-Metoxyphenyl)-Anthranilic Acid [cytosol]

413. beta-glucuronidase reaction product export Tolfenamic Acid (TLF_Ate)
   Tolfenamic Acid [cytosol] => Tolfenamic Acid [extracellular space]

414. Glucuronate transport in via proton symport Telmisartan Glucuronide (TLMS_GLCt2)
   H+ [extracellular space] + Telmisartan Glucuronide [extracellular space] => H+ [cytosol] + Telmisartan Glucuronide [cytosol]

415. beta-glucuronidase reaction product export Telmisartan (TLMSte)
   Telmisartan [cytosol] => Telmisartan [extracellular space]

416. beta-glucuronidase reaction product export thiomethyl-conjugate-acetaminophen (TMACMPte)
   thiomethyl-conjugate-acetaminophen [cytosol] => thiomethyl-conjugate-acetaminophen [extracellular space]

417. Trimethylamine transport via proton symport, reversible (TMAt2r)
   H+ [extracellular space] + trimethylamine [extracellular space] <=> H+ [cytosol] + trimethylamine [cytosol]

418. Glucuronate transport in via proton symport Tolcapone N-Acetyl Amino Glucuronide (TOLCP_AC_GLCt2)
   H+ [extracellular space] + Tolcapone N-Acetyl Amino Glucuronide [extracellular space] => H+ [cytosol] + Tolcapone N-Acetyl Amino Glucuronide [cytosol]

419. beta-glucuronidase reaction product export Tolcapone N-Acetyl Amino Metabolite (TOLCP_ACte)
   Tolcapone N-Acetyl Amino Metabolite [cytosol] => Tolcapone N-Acetyl Amino Metabolite [extracellular space]

420. Glucuronate transport in via proton symport Tolcapone Amine Glucuronide (TOLCP_AM_GLCt2)
   H+ [extracellular space] + Tolcapone Amine Glucuronide [extracellular space] => H+ [cytosol] + Tolcapone Amine Glucuronide [cytosol]

421. beta-glucuronidase reaction product export Tolcapone Amine Derivative (TOLCP_AMte)
   Tolcapone Amine Derivative [cytosol] => Tolcapone Amine Derivative [extracellular space]

422. Glucuronate transport in via proton symport Tolcapone 3-Beta-D-Glucuronide (TOLCP_GLCt2)
   H+ [extracellular space] + Tolcapone 3-Beta-D-Glucuronide [extracellular space] => H+ [cytosol] + Tolcapone 3-Beta-D-Glucuronide [cytosol]

423. beta-glucuronidase reaction product export Tolcapone?è (TOLCPte)
   Tolcapone [cytosol] => Tolcapone [extracellular space]

424. beta-glucuronidase reaction product export Tempol Hydroxylamine (TPNOHte)
   Tempol Hydroxylamine [cytosol] => Tempol Hydroxylamine [extracellular space]

425. Glucuronate transport in via proton symport Tempol 1-O-Glucuronide And 4-O-Glucoside (TPNO_1GLC_4Gt2)
   H+ [extracellular space] + Tempol 1-O-Glucuronide And 4-O-Glucoside [extracellular space] => H+ [cytosol] + Tempol 1-O-Glucuronide And 4-O-Glucoside [cytosol]

426. Glucuronate transport in via proton symport Tempol 4-O-Glucuronide (TPNO_4GLCt2)
   H+ [extracellular space] + Tempol 4-O-Glucuronide [extracellular space] => H+ [cytosol] + Tempol 4-O-Glucuronide [cytosol]

427. beta-glucuronidase reaction product export Tempol 4-O-Glucoside (TPNO_4Gte)
   Tempol 4-O-Glucoside [cytosol] => Tempol 4-O-Glucoside [extracellular space]

428. trehalose transport via PEP:Pyr PTS (TREpts), EC 2.7.1.69
   Phosphoenolpyruvate [cytosol] + Trehalose [extracellular space] => Pyruvate [cytosol] + alpha,alpha-Trehalose 6-phosphate [cytosol]
   Genes: HMPREF9963_RS00930 and unknown gene and HMPREF9963_RS08265 and HMPREF9963_RS00930

429. L-tryptophan reversible transport via proton symport (TRPt2r)
   H+ [extracellular space] + L-tryptophan [extracellular space] <=> H+ [cytosol] + L-tryptophan [cytosol]

430. Glucuronate transport in via proton symport thiomethyl-sulphoxide-acetaminophen-glucuronide (TSACMGLUCt2)
   H+ [extracellular space] + thiomethyl-sulphoxide-acetaminophen-glucuronide [extracellular space] => H+ [cytosol] + thiomethyl-sulphoxide-acetaminophen-glucuronide [cytosol]

431. L-tyrosine reversible transport via proton symport (TYRt2r)
   H+ [extracellular space] + L-tyrosine [extracellular space] <=> H+ [cytosol] + L-tyrosine [cytosol]

432. L-valine transport via ABC system (VALabc)
   ATP [cytosol] + H2O [cytosol] + L-valine [extracellular space] => ADP [cytosol] + H+ [cytosol] + phosphate [cytosol] + L-valine [cytosol]
   Genes: 1005706.3.676_22.peg or 1005706.3.677_23.peg or 1005706.3.678_26.peg or 1005706.3.679_25.peg or 1005706.3.680_24.peg

433. L-valine reversible transport via proton symport (VALt2r)
   H+ [extracellular space] + L-valine [extracellular space] <=> H+ [cytosol] + L-valine [cytosol]
   Genes: HMPREF9963_RS03690 or HMPREF9963_RS03255

434. L-Valine Transport in via Sodium Symport (VALt4)
   Sodium [extracellular space] + L-valine [extracellular space] => Sodium [cytosol] + L-valine [cytosol]
   Genes: 1005706.3.619_27.peg or 1005706.3.711_27.peg

435. xanthine transport in via proton symport (XANt2)
   H+ [extracellular space] + Xanthine [extracellular space] => H+ [cytosol] + Xanthine [cytosol]
   Genes: 1005706.3.1170.peg

436. zinc transport via ABC system (ZNabc), EC 3.6.3.5
   ATP [cytosol] + H2O [cytosol] + Zinc [extracellular space] => ADP [cytosol] + H+ [cytosol] + phosphate [cytosol] + Zinc [cytosol]
   Genes: HMPREF9963_RS01970 and HMPREF9963_RS01975 and unknown gene

437. Major Facilitator(MFS) TCDB:2.A.1.14.6 (r2137)
   Chloride [extracellular space] <=> Chloride [cytosol]
   Genes: HMPREF9963_RS08295 or WP_003060042.1 or HMPREF9963_RS04820

438. 7-Aminoclonazepam transport, reversible, hypothetical reaction (t7ACZP)
   7-Aminoclonazepam [extracellular space] <=> 7-Aminoclonazepam [cytosol]

439. 7-Amino Nitrozepam transport, reversible, hypothetical reaction (tANZP)
   7-Amino Nitrozepam [extracellular space] <=> 7-Amino Nitrozepam [cytosol]

440. Clonazepam transport, reversible, hypothetical reaction (tCZP)
   Clonazepam [extracellular space] <=> Clonazepam [cytosol]

441. Transport of 1,4-Dihydroxy-2-naphthoate, hypothetical reaction (tDHNA)
   1,4-Dihydroxy-2-naphthoate [extracellular space] <=> 1,4-Dihydroxy-2-naphthoate [cytosol]

442. Nitrosochloramphenicol transport, reversible, hypothetical reaction (tNCAP)
   Nitrosochloramphenicol [extracellular space] <=> Nitrosochloramphenicol [cytosol]

443. Nitrazepam transport, reversible, hypothetical reaction (tNZP)
   Nitrazepam, Benzalin, Neozepam [extracellular space] <=> Nitrazepam, Benzalin, Neozepam [cytosol]

444. beta-glucuronidase reaction product export Chloramphenicol (CHLPHNCLte)
   Chloramphenicol [cytosol] => Chloramphenicol [extracellular space]

445. Chloramphenicol transport, reversible, hypothetical reaction (tCAP)
   Chloramphenicol [extracellular space] <=> Chloramphenicol [cytosol]

446. Copper transport via ABC system (Cuabc), EC 3.6.3.4
   ATP [cytosol] + Cu2+ [extracellular space] + H2O [cytosol] => ADP [cytosol] + Cu2+ [cytosol] + H+ [cytosol] + phosphate [cytosol]
   Genes: HMPREF9963_RS09670 or WP_003060676.1 or HMPREF9963_RS08525

447. Copper export via ATPase (Cut1), EC 3.6.3, 3.6.3.4
   ATP [cytosol] + Cu2+ [cytosol] + H2O [cytosol] => ADP [cytosol] + Cu2+ [extracellular space] + H+ [cytosol] + phosphate [cytosol]
   Genes: HMPREF9963_RS08525 or HMPREF9963_RS09670 or WP_003060676.1

448. Glucuronate transport in via proton symport Hesperetin 3-O-Glucuronide (Aglycone Of Hesperidin) (HST_3_GLCt2)
   H+ [extracellular space] + Hesperetin 3-O-Glucuronide (Aglycone Of Hesperidin) [extracellular space] => H+ [cytosol] + Hesperetin 3-O-Glucuronide (Aglycone Of Hesperidin) [cytosol]

449. beta-glucuronidase reaction product export Hesperetin 3-O-Glucuronide (Aglycone Of Hesperidin) (HST_3_GLCte)
   Hesperetin 3-O-Glucuronide (Aglycone Of Hesperidin) [cytosol] => Hesperetin 3-O-Glucuronide (Aglycone Of Hesperidin) [extracellular space]

450. Glucuronate transport in via proton symport Hesperetin 7-O-Glucuronide (Aglycone Of Hesperidin) (HST_7_GLCt2)
   H+ [extracellular space] + Hesperetin 7-O-Glucuronide (Aglycone Of Hesperidin) [extracellular space] => H+ [cytosol] + Hesperetin 7-O-Glucuronide (Aglycone Of Hesperidin) [cytosol]

451. beta-glucuronidase reaction product export Hesperetin 7-O-Glucuronide (Aglycone Of Hesperidin) (HST_7_GLCte)
   Hesperetin 7-O-Glucuronide (Aglycone Of Hesperidin) [cytosol] => Hesperetin 7-O-Glucuronide (Aglycone Of Hesperidin) [extracellular space]

452. potassium transport via uniport reversible (facilitated diffusion) (Kt1r)
   potassium [extracellular space] <=> potassium [cytosol]

453. potassium proton antiporter irreversible (Kt3)
   H+ [extracellular space] + potassium [cytosol] => H+ [cytosol] + potassium [extracellular space]
   Genes: HMPREF9963_RS03270 or HMPREF9963_RS03265

454. magnesium transport via ABC system (MG2abc), EC 3.6.3.2
   ATP [cytosol] + H2O [cytosol] + magnesium [extracellular space] => ADP [cytosol] + H+ [cytosol] + magnesium [cytosol] + phosphate [cytosol]

455. magnesium transport in/out via permease (no H+) (MGt5)
   magnesium [cytosol] <=> magnesium [extracellular space]
   Genes: (WP_003059456.1 or WP_003061884.1) or (HMPREF9963_RS08935 or HMPREF9963_RS07685 or HMPREF9963_RS10185)

456. D-ribose transport out via ABC system (RIBABCte)
   ATP [cytosol] + H2O [cytosol] + D-ribose [cytosol] => ADP [cytosol] + H+ [cytosol] + phosphate [cytosol] + D-ribose [extracellular space]
   Genes: unknown gene and HMPREF9963_RS08815 and HMPREF9963_RS08810 and HMPREF9963_RS08820

457. D-ribose transport via ABC system (RIBabc), EC 3.6.3.17
   ATP [cytosol] + H2O [cytosol] + D-ribose [extracellular space] => ADP [cytosol] + H+ [cytosol] + phosphate [cytosol] + D-ribose [cytosol]
   Genes: HMPREF9963_RS08815 and HMPREF9963_RS08810 and unknown gene and HMPREF9963_RS08820

458. Glucuronate transport in via proton symport N-(2-Methyl-3-Chloro-5-Hydroxyphenyl)-Anthranilic Acid (TLF_A_M5t2)
   H+ [extracellular space] + N-(2-Methyl-3-Chloro-5-Hydroxyphenyl)-Anthranilic Acid [extracellular space] => H+ [cytosol] + N-(2-Methyl-3-Chloro-5-Hydroxyphenyl)-Anthranilic Acid [cytosol]

459. beta-glucuronidase reaction product export N-(2-Methyl-3-Chloro-5-Hydroxyphenyl)-Anthranilic Acid (TLF_A_M5te)
   N-(2-Methyl-3-Chloro-5-Hydroxyphenyl)-Anthranilic Acid [cytosol] => N-(2-Methyl-3-Chloro-5-Hydroxyphenyl)-Anthranilic Acid [extracellular space]